A KEGG organism pathway
Organism: Cricetulus griseus (Chinese hamster) (Eukaryotes > Animals > Mammals > Rodents)
The steps and any description are KEGG's general ones. This genome's genes are matched to them by orthology.

Interactions and regulation (reference wiring, genes placed by orthology):
* Key: -> activation, -| inhibition, => induced expression, =| repressed expression, --- binding, -+- dissociation, ..> indirect effect, -/- lost interaction, ... state change.
* 100758313 [RLN1_2] -> Rxfp1
* Rxfp1 --- Gnao1; Gnas/103158534 [GNAS]; Gnai2/Gnai1/Gnai3
* Gnao1 -| Adcy5
* Gnao1 --- Gnb1 group (Gnb1, Gnb2, Gnb3, Gnb4, Gnb5, Gng2, Gng3, Gng4, Gng5, Gng7, Gng10, Gng11, Gng12, Gng14, Gng13, Gngt1, Gngt2, 100755128 [GNG2], 100769650 [GNG2], 118238929 [GNG2], 100752390 [GNG5], 103162614 [GNG5], 103163959 [GNG5], 113832276 [GNG5], 113837383 [GNG8])
* Adcy5 -> 3',5'-Cyclic AMP
* 3',5'-Cyclic AMP -> Prkacb/Prkaca
* Prkacb/Prkaca -> Creb1 group (Creb1, Atf2, Atf4, Creb3l1, Creb3l4, Creb3l2, Creb3, Creb3l3, Creb5, Atf6b); Nfkbia (phosphorylation)
* Creb1 group => Vegfa group (Vegfa, Vegfb, Vegfc, Vegfd)
* Nfkbia -+- Nfkb1/Rela
* Nfkb1/Rela => Vegfa group; Nos2; Mmp2/Mmp9
* Gnb1 group -> Pik3ca group (Pik3ca, Pik3cb, Pik3cd, Pik3r1, Pik3r2, 100774067 [PIK3R1_2_3])
* Pik3ca group -> Phosphatidylinositol-3,4,5-trisphosphate
* Pik3ca group -> Raf1 (indirect effect)
* Phosphatidylinositol-3,4,5-trisphosphate -> Akt3/Akt2/Akt1; 100756860 [PRKCZ]
* 100756860 [PRKCZ] -> Adcy5 (indirect effect)
* Akt3/Akt2/Akt1 -> Nos3 (phosphorylation)
* Nos3 -> Nitric oxide
* Nitric oxide => 100754854 [MMP1]; Mmp9; Mmp2; Mmp13 (indirect effect)
* Nitric oxide -| Smad2
* Smad2 => Acta2; Col1a1 group (Col1a1, Col1a2, Col3a1, Col4a1, Col4a3, Col4a2, 100756006 [COL4A], 100772575 [COL4A], 100772869 [COL4A])
* Raf1 -> Map2k1 group (Map2k1, Map2k2, 103158537 [MAP2K1], 113835540 [MAP2K1]) (phosphorylation)
* Map2k1 group -> Mapk3/Mapk1 (phosphorylation)
* Mapk3/Mapk1 => Vegfa group; Mmp2/Mmp9; Nos1 (indirect effect)
* Gnas/103158534 [GNAS] -> Adcy5
* Gnas/103158534 [GNAS] --- Gnb1 group
* Gnai2/Gnai1/Gnai3 --- Gnb1 group
* Mmp2 -> Edn1
* Edn1 -> Ednrb
* Ednrb --- Gnao1; Gnai2/Gnai1/Gnai3
* Mmp9 -> Edn1
* Nos1 -> Nitric oxide
* Nos2 -> Nitric oxide
* Tgfb1 -> the complex of Tgfbr1 + Tgfbr2
* the complex of Tgfbr1 + Tgfbr2 -> Smad2
* 100758313 [RLN1_2] -> Rxfp2
* Rxfp2 --- Gnao1; Gnas/103158534 [GNAS]
* Gnao1 -| Adcy1 group (Adcy1, Adcy2, Adcy3, Adcy4, Adcy5, Adcy6, Adcy7, Adcy9, 113837458 [ADCY8])
* Adcy1 group -> 3',5'-Cyclic AMP
* Gnas/103158534 [GNAS] -> Adcy1 group
* Insl3 -> Rxfp2
* Rln3 -> Rxfp3
* Rxfp3 --- Gnao1; Gnai2/Gnai1/Gnai3; Arrb1/100750830 [ARRB]
* Rxfp3 -> Egfr (indirect effect)
* Gnb1 group -> Plcb1 group (Plcb1, Plcb3, Plcb2, Plcb4)
* Plcb1 group -> Prkca (indirect effect)
* Prkca -> Nfkbia (indirect effect)
* Prkca -> Map2k4/Map2k7; Hras group (Hras, Kras, Nras, 100771078 [KRAS], 113837633 [KRAS], 113837935 [KRAS], 113837956 [KRAS], 113837960 [KRAS], 113838098 [KRAS], 113838146 [KRAS], 113838228 [KRAS], 113838326 [KRAS], 113838417 [KRAS], 113838488 [KRAS], 113838583 [KRAS], 113838653 [KRAS], 113838676 [KRAS], 113838679 [KRAS], 113838692 [KRAS], 113838722 [KRAS], 113838746 [KRAS], 113838796 [KRAS], 113838818 [KRAS], 113838871 [KRAS], 113838872 [KRAS], 113838876 [KRAS], 113838892 [KRAS], 113838898 [KRAS], 113838914 [KRAS], 113838921 [KRAS], 113838942 [KRAS], 113838943 [KRAS], 113839007 [KRAS], 113839011 [KRAS], 113839127 [KRAS], 118239746 [KRAS], 118239767 [KRAS], 118239768 [KRAS], 118239770 [KRAS], 118239801 [KRAS], 118239825 [KRAS])
* Hras group -> Raf1
* Mapk3/Mapk1 -> Fos/113834001 [JUN]
* Map2k4/Map2k7 -> Mapk14 group (Mapk14, Mapk12, Mapk11, Mapk13); Mapk9/Mapk8/100754361 [JNK] (phosphorylation)
* Mapk9/Mapk8/100754361 [JNK] -> Fos/113834001 [JUN] (phosphorylation)
* Mapk14 group -> Fos/113834001 [JUN] (phosphorylation)
* Pik3ca group -> Src
* Src -> Shc1 group (Shc1, Shc2, Shc3, Shc4)
* Shc1 group -> Sos1/Sos2
* Sos1/Sos2 -> Hras group
* Gnai2/Gnai1/Gnai3 -| Adcy1 group
* Egfr -> Grb2
* Grb2 -> Shc1 group
* Insl5 -> Rxfp4
* Rxfp4 --- Gnao1; Gnai2/Gnai1/Gnai3; Gna15
* Gna15 -> Plcb1 group
* Plcb1 group -> D-myo-Inositol 1,4,5-trisphosphate; Diacylglycerol

Genes:
* Pik3ca (100689251): phosphatidylinositol 4,5-bisphosphate 3-kinase catalytic subunit alpha isoform isoform X1 [K00922; EC 2.7.1.153]
* Pik3cb (100689252): phosphatidylinositol 4,5-bisphosphate 3-kinase catalytic subunit beta isoform isoform X2 [K00922; EC 2.7.1.153]
* Pik3cd (100769225): phosphatidylinositol 4,5-bisphosphate 3-kinase catalytic subunit delta isoform isoform X2 [K00922; EC 2.7.1.153]
* 100754854: interstitial collagenase A [K01388; EC 3.4.24.7]
* Mmp2 (100774744): 72 kDa type IV collagenase [K01398; EC 3.4.24.24]
* Mmp9 (100770707): matrix metalloproteinase-9 [K01403; EC 3.4.24.35]
* Nfkb1 (100770607): nuclear factor NF-kappa-B p105 subunit isoform X3 [K02580]
* Pik3r1 (100750761): phosphatidylinositol 3-kinase regulatory subunit alpha isoform X1 [K02649]
* Pik3r2 (100771181): phosphatidylinositol 3-kinase regulatory subunit beta isoform X2 [K02649]
* 100774067: phosphatidylinositol 3-kinase regulatory subunit gamma isoform X1 [K02649]
* Prkca (100766006): protein kinase C alpha type isoform X2 [K02677; EC 2.7.11.13]
* Hras (100773737): GTPase HRas isoform X2 [K02833]
* Sos1 (100757521): son of sevenless homolog 1 isoform X2 [K03099]
* Sos2 (100769325): son of sevenless homolog 2 isoform X3 [K03099]
* Ednrb (100762726): endothelin receptor type B [K04198]
* Rxfp1 (100766211): relaxin receptor 1 isoform X1 [K04306]
* Rxfp2 (100759817): relaxin receptor 2 [K04307]
* Prkacb (100767097): cAMP-dependent protein kinase catalytic subunit beta isoform X2 [K04345; EC 2.7.11.11]
* Prkaca (100768997): cAMP-dependent protein kinase catalytic subunit alpha isoform X2 [K04345; EC 2.7.11.11]
* Gng12 (100757536): guanine nucleotide-binding protein G(I)/G(S)/G(O) subunit gamma-12 [K04347]
* Gng14 (107978884): putative guanine nucleotide-binding protein G(I)/G(S)/G(O) subunit gamma-14 [K04347]
* Egfr (100774580): epidermal growth factor receptor isoform X1 [K04361; EC 2.7.10.1]
* Grb2 (100769627): growth factor receptor-bound protein 2 isoform X1 [K04364]
* Raf1 (100769018): RAF proto-oncogene serine/threonine-protein kinase [K04366; EC 2.7.11.1]
* Map2k1 (100689403): dual specificity mitogen-activated protein kinase kinase 1 [K04368; EC 2.7.12.2]
* 103158537: Unknown dual specificity mitogen-activated protein kinase kinase 1-like isoform X2 [K04368; EC 2.7.12.2]
* 113835540: dual specificity mitogen-activated protein kinase kinase 1-like isoform X1 [K04368; EC 2.7.12.2]
* Map2k2 (100774204): dual specificity mitogen-activated protein kinase kinase 2 isoform X2 [K04369; EC 2.7.12.2]
* Mapk3 (100753149): mitogen-activated protein kinase 3 isoform X2 [K04371; EC 2.7.11.24]
* Mapk1 (100759514): mitogen-activated protein kinase 1 isoform X2 [K04371; EC 2.7.11.24]
* Atf4 (100689386): cyclic AMP-dependent transcription factor ATF-4 [K04374]
* Fos (100689418): proto-oncogene c-Fos [K04379]
* Tgfbr2 (100773953): TGF-beta receptor type-2 isoform X1 [K04388; EC 2.7.11.30]
* Map2k4 (100770977): dual specificity mitogen-activated protein kinase kinase 4 isoform X2 [K04430; EC 2.7.12.2]
* Map2k7 (100754421): dual specificity mitogen-activated protein kinase kinase 7 isoform X3 [K04431; EC 2.7.12.2]
* 100750830: beta-arrestin-2 isoform X2 [K04439]
* Arrb1 (100754574): beta-arrestin-1 isoform X1 [K04439]
* 100754361: mitogen-activated protein kinase 10 isoform X5 [K04440; EC 2.7.11.24]
* Mapk9 (100764964): mitogen-activated protein kinase 9 isoform X1 [K04440; EC 2.7.11.24]
* Mapk8 (100771734): mitogen-activated protein kinase 8 isoform X1 [K04440; EC 2.7.11.24]
* Mapk14 (100689104): mitogen-activated protein kinase 14 isoform X3 [K04441; EC 2.7.11.24]
* Mapk12 (100754042): mitogen-activated protein kinase 12 isoform X1 [K04441; EC 2.7.11.24]
* Mapk11 (100759172): mitogen-activated protein kinase 11 isoform X2 [K04441; EC 2.7.11.24]
* Mapk13 (100763519): mitogen-activated protein kinase 13 isoform X2 [K04441; EC 2.7.11.24]
* 113834001: transcription factor AP-1 [K04448]
* Atf2 (100754663): cyclic AMP-dependent transcription factor ATF-2 isoform X1 [K04450]
* Akt3 (100752454): RAC-gamma serine/threonine-protein kinase [K04456; EC 2.7.11.1]
* Akt2 (100768351): RAC-beta serine/threonine-protein kinase isoform X2 [K04456; EC 2.7.11.1]
* Akt1 (100769460): RAC-alpha serine/threonine-protein kinase isoform X2 [K04456; EC 2.7.11.1]
* Smad2 (100771578): mothers against decapentaplegic homolog 2 isoform X1 [K04500]
* Gnao1 (100689069): guanine nucleotide-binding protein G(o) subunit alpha [K04534]
* Gnb1 (100689442): guanine nucleotide-binding protein G(I)/G(S)/G(T) subunit beta-1 [K04536]
* Gnb2 (100756281): guanine nucleotide-binding protein G(I)/G(S)/G(T) subunit beta-2 isoform X2 [K04537]
* Gnb4 (100757050): guanine nucleotide-binding protein subunit beta-4 [K04538]
* Gnb5 (100764899): guanine nucleotide-binding protein subunit beta-5 [K04539]
* Gng3 (100755432): guanine nucleotide-binding protein G(I)/G(S)/G(O) subunit gamma-3 [K04540]
* Gng4 (100767992): guanine nucleotide-binding protein G(I)/G(S)/G(O) subunit gamma-4 [K04541]
* 100752390: guanine nucleotide-binding protein G(I)/G(S)/G(O) subunit gamma-5-like [K04542]
* Gng5 (100757206): guanine nucleotide-binding protein G(I)/G(S)/G(O) subunit gamma-5 [K04542]
* 103162614: guanine nucleotide-binding protein G(I)/G(S)/G(O) subunit gamma-5 [K04542]
* 103163959: guanine nucleotide-binding protein G(I)/G(S)/G(O) subunit gamma-5-like [K04542]
* 113832276: guanine nucleotide-binding protein G(I)/G(S)/G(O) subunit gamma-5-like [K04542]
* Gng7 (100765832): guanine nucleotide-binding protein G(I)/G(S)/G(O) subunit gamma-7 [K04543]
* 113837383: guanine nucleotide-binding protein G(I)/G(S)/G(O) subunit gamma-8 [K04544]
* Gng10 (100755995): guanine nucleotide-binding protein G(I)/G(S)/G(O) subunit gamma-10 isoform X2 [K04545]
* Gng11 (100761038): guanine nucleotide-binding protein G(I)/G(S)/G(O) subunit gamma-11 [K04546]
* Gng13 (100774382): guanine nucleotide-binding protein G(I)/G(S)/G(O) subunit gamma-13 [K04547]
* Gngt1 (100760746): guanine nucleotide-binding protein G(T) subunit gamma-T1 [K04548]
* Gngt2 (100754408): guanine nucleotide-binding protein G(I)/G(S)/G(O) subunit gamma-T2 [K04549]
* Gnai2 (100689068): guanine nucleotide-binding protein G(i) subunit alpha-2 [K04630]
* Gnai1 (100689070): guanine nucleotide-binding protein G(i) subunit alpha-1 [K04630]
* Gnai3 (100689072): guanine nucleotide-binding protein G(i) subunit alpha [K04630]
* Gnas (100689067): guanine nucleotide-binding protein G(s) subunit alpha [K04632]
* 103158534: neuroendocrine secretory protein 55 [K04632]
* Gna15 (100761285): guanine nucleotide-binding protein subunit alpha-15 isoform X2 [K04637]
* Tgfbr1 (100772727): TGF-beta receptor type-1 isoform X3 [K04674; EC 2.7.11.30]
* Nfkbia (100754153): NF-kappa-B inhibitor alpha isoform X2 [K04734]
* Rela (100763542): transcription factor p65 isoform X4 [K04735]
* Vegfa (100755957): LOW QUALITY PROTEIN: vascular endothelial growth factor A isoform X2 [K05448]
* Vegfc (100753419): vascular endothelial growth factor C isoform X1 [K05449]
* Vegfd (100773421): vascular endothelial growth factor D isoform X1 [K05449]
* Src (100757188): proto-oncogene tyrosine-protein kinase Src isoform X2 [K05704; EC 2.7.10.2]
* Plcb1 (100751979): 1-phosphatidylinositol 4,5-bisphosphate phosphodiesterase beta-1 isoform X2 [K05858; EC 3.1.4.11]
* Plcb3 (100760134): 1-phosphatidylinositol 4,5-bisphosphate phosphodiesterase beta-3 isoform X2 [K05858; EC 3.1.4.11]
* Plcb2 (100760731): 1-phosphatidylinositol 4,5-bisphosphate phosphodiesterase beta-2 [K05858; EC 3.1.4.11]
* Plcb4 (100770957): 1-phosphatidylinositol 4,5-bisphosphate phosphodiesterase beta-4 isoform X1 [K05858; EC 3.1.4.11]
* Creb1 (100761582): cyclic AMP-responsive element-binding protein 1 isoform X1 [K05870]
* Col1a1 (100759814): collagen alpha-1(I) chain [K06236]
* Col1a2 (100766269): collagen alpha-2(I) chain isoform X2 [K06236]
* 100756006: collagen alpha-4(IV) chain isoform X2 [K06237]
* Col4a1 (100757740): collagen alpha-1(IV) chain isoform X4 [K06237]
* 100772575: collagen alpha-5(IV) chain isoform X2 [K06237]
* 100772869: collagen alpha-6(IV) chain isoform X3 [K06237]
* Col4a3 (103158667): collagen alpha-3(IV) chain isoform X2 [K06237]
* Col4a2 (107976999): collagen alpha-2(IV) chain isoform X2 [K06237]
* Shc1 (100758936): SHC-transforming protein 1 isoform X1 [K06279]
* Gnb3 (100756790): guanine nucleotide-binding protein G(I)/G(S)/G(T) subunit beta-3 isoform X1 [K07825]
* 100755128: guanine nucleotide-binding protein G(I)/G(S)/G(O) subunit gamma-2 [K07826]
* Gng2 (100768753): guanine nucleotide-binding protein G(I)/G(S)/G(O) subunit gamma-2 [K07826]
* 100769650: guanine nucleotide-binding protein G(I)/G(S)/G(O) subunit gamma-2 [K07826]
* 118238929: guanine nucleotide-binding protein G(I)/G(S)/G(O) subunit gamma-2-like [K07826]
* Kras (100763178): GTPase KRas isoform X4 [K07827]
* 100771078: Unknown GTPase KRas-like isoform X2 [K07827]
* 113837633: Unknown GTPase KRas-like isoform X1 [K07827]
* 113837935: Unknown GTPase KRas-like isoform X2 [K07827]
* 113837956: Unknown GTPase KRas-like [K07827]
* 113837960: Unknown GTPase KRas-like [K07827]
* 113838098: Unknown GTPase KRas-like [K07827]
* 113838146: Unknown GTPase KRas-like isoform X1 [K07827]
* 113838228: Unknown GTPase KRas-like isoform X1 [K07827]
* 113838326: Unknown GTPase KRas-like [K07827]
* 113838417: Unknown GTPase KRas-like isoform X1 [K07827]
* 113838488: Unknown GTPase KRas-like [K07827]
* 113838583: Unknown GTPase KRas-like isoform X1 [K07827]
* 113838653: Unknown GTPase KRas-like isoform X2 [K07827]
* 113838676: Unknown GTPase KRas-like [K07827]
* 113838679: Unknown GTPase KRas-like isoform X1 [K07827]
* 113838692: Unknown GTPase KRas-like [K07827]
* 113838722: Unknown GTPase KRas-like isoform X1 [K07827]
* 113838746: Unknown GTPase KRas-like [K07827]
* 113838796: Unknown GTPase KRas-like isoform X1 [K07827]
* 113838818: Unknown GTPase KRas-like [K07827]
* 113838871: Unknown GTPase KRas-like [K07827]
* 113838872: Unknown GTPase KRas-like [K07827]
* 113838876: Unknown GTPase KRas-like [K07827]
* 113838892: Unknown GTPase KRas-like [K07827]
* 113838898: Unknown GTPase KRas-like [K07827]
* 113838914: Unknown GTPase KRas-like [K07827]
* 113838921: Unknown GTPase KRas-like [K07827]
* 113838942: Unknown GTPase KRas-like isoform X1 [K07827]
* 113838943: Unknown GTPase KRas-like isoform X1 [K07827]
* 113839007: Unknown GTPase HRas-like isoform X1 [K07827]
* 113839011: Unknown GTPase KRas-like [K07827]
* 113839127: Unknown GTPase KRas-like [K07827]
* 118239746: Unknown GTPase KRas-like isoform X1 [K07827]
* 118239767: Unknown GTPase KRas-like isoform X1 [K07827]
* 118239768: Unknown GTPase KRas-like [K07827]
* 118239770: Unknown GTPase KRas-like [K07827]
* 118239801: Unknown GTPase KRas-like [K07827]
* 118239825: Unknown GTPase KRas-like isoform X1 [K07827]
* Nras (100757614): GTPase NRas [K07828]
* Mmp13 (100759377): collagenase 3 isoform X2 [K07994; EC 3.4.24.-]
* Adcy1 (100764561): adenylate cyclase type 1 [K08041; EC 4.6.1.1]
* Adcy2 (100773811): adenylate cyclase type 2 isoform X2 [K08042; EC 4.6.1.1]
* Adcy3 (100770498): adenylate cyclase type 3 [K08043; EC 4.6.1.1]
* Adcy4 (100768998): adenylate cyclase type 4 [K08044; EC 4.6.1.1]
* Adcy5 (100765958): LOW QUALITY PROTEIN: adenylate cyclase type 5 isoform X2 [K08045; EC 4.6.1.1]
* Adcy6 (100768368): adenylate cyclase type 6 isoform X1 [K08046; EC 4.6.1.1]
* Adcy7 (100756132): adenylate cyclase type 7 isoform X1 [K08047; EC 4.6.1.1]
* 113837458: adenylate cyclase type 8 isoform X1 [K08048; EC 4.6.1.1]
* Adcy9 (100751372): adenylate cyclase type 9 isoform X1 [K08049; EC 4.6.1.1]
* Rxfp3 (100772158): relaxin-3 receptor 1 isoform X2 [K08397]
* Rxfp4 (100764058): LOW QUALITY PROTEIN: relaxin-3 receptor 2 [K08398]
* Creb5 (100764159): cyclic AMP-responsive element-binding protein 5 [K09047]
* Creb3l1 (100762192): cyclic AMP-responsive element-binding protein 3-like protein 1 isoform X2 [K09048]
* Creb3l4 (100766300): cyclic AMP-responsive element-binding protein 3-like protein 4 isoform X1 [K09048]
* Creb3l2 (100771872): cyclic AMP-responsive element-binding protein 3-like protein 2 isoform X2 [K09048]
* Creb3 (100772940): cyclic AMP-responsive element-binding protein 3 [K09048]
* Creb3l3 (100774488): cyclic AMP-responsive element-binding protein 3-like protein 3 isoform X1 [K09048]
* Atf6b (100767112): cyclic AMP-dependent transcription factor ATF-6 beta isoform X2 [K09049]
* Acta2 (100758575): actin, aortic smooth muscle [K12313]
* Nos1 (100758127): nitric oxide synthase, brain [K13240; EC 1.14.13.39]
* Nos2 (100760062): nitric oxide synthase, inducible isoform X2 [K13241; EC 1.14.13.39]
* Nos3 (100769961): nitric oxide synthase, endothelial isoform X3 [K13242; EC 1.14.13.39]
* Tgfb1 (100773359): transforming growth factor beta-1 proprotein isoform X2 [K13375]
* Edn1 (100768493): endothelin-1 [K16366]
* Vegfb (100759545): vascular endothelial growth factor B isoform X2 [K16858]
* Shc2 (100761269): LOW QUALITY PROTEIN: SHC-transforming protein 2 [K17447]
* Shc3 (100760879): SHC-transforming protein 3 isoform X2 [K17448]
* Shc4 (100763505): SHC-transforming protein 4 isoform X2 [K17449]
* 100756860: protein kinase C zeta type isoform X2 [K18952; EC 2.7.11.13]
* Col3a1 (100753589): collagen alpha-1(III) chain isoform X3 [K19720]
* 100758313: prorelaxin isoform X2 [K21998]
* Insl3 (118239441): insulin-like 3 [K21999]
* Rln3 (100767847): relaxin-3 [K22000]
* Insl5 (100752144): insulin-like peptide INSL5 [K22001]

The pathway described above: Relaxin signaling pathway - Cricetulus griseus (Chinese hamster)
KEGG pathway cge04926
Class: Organismal Systems > Endocrine system

Human relaxin-2 ("relaxin"), originally identified as a peptidic hormone of pregnancy, is now known to exert a range of pleiotropic effects including vasodilatory, anti-fibrotic and angiogenic effects in both males and females. It belongs to the so-called relaxin peptide family which includes the insulin-like peptides INSL3 and INSL5, and relaxin-3 (H3) as well as relaxin. INSL3 has clearly defined specialist roles in male and female reproduction, relaxin-3 is primarily a neuropeptide involved in stress and metabolic control, and INSL5 is widely distributed particularly in the gastrointestinal tract. These members of relaxin peptide family exert such effects binding to different kinds of receptors, classified as relaxin family peptide (RXFP) receptors: RXFP1, RXFP2, RXFP3, and RXFP4. These G protein-coupled receptors predominantly bind relaxin, INSL3, relaxin-3, and INSL-5, respectively. RXFP1 activates a wide spectrum of signaling pathways to generate second messengers that include cAMP and nitric oxide, whereas RXFP2 activates a subset of these pathways. Both RXFP3 and RXFP4 inhibit cAMP production, and RXFP3 activate MAP kinases.
